Isopentenyl diphosphate biosynthesis via mevalonate pathway in Exophiala oligosperma

Class: Isoprenoid biosynthesis. Proteins placed by automatic annotation (unreviewed entries).

Sub-pathway: isopentenyl diphosphate from (R)-mevalonate
Step 1 of 3: mevalonate kinase (EC 2.7.1.36). Genes: PV06_05838 (A0A0D2DIJ9)
  (R)-mevalonate + ATP = (R)-5-phosphomevalonate + ADP + H(+) [RHEA:17065]
Step 2 of 3: phosphomevalonate kinase (EC 2.7.4.2). Genes: PV06_07309 (A0A0D2AIY3)
  (R)-5-phosphomevalonate + ATP = (R)-5-diphosphomevalonate + ADP [RHEA:16341]
Step 3 of 3: diphosphomevalonate decarboxylase (EC 4.1.1.33). Genes: PV06_02108 (A0A0D2B2M4)
  (R)-5-diphosphomevalonate + ATP = isopentenyl diphosphate + ADP + CO2 + phosphate [RHEA:23732]
